Transport, Outer Membrane in Nocardioides terrae CGMCC 1 7056
Subsystem of EMBL GEMs Nocardioides terrae CGMCC 1 7056, a genome-scale metabolic model of Nocardioides terrae CGMCC 1 7056. It holds 18 reactions and 1 gene.
The model file names no subsystems; reactions are grouped by the subsystem or pathway that their identifiers have in BiGG, VMH, KEGG or MetaCyc, so a group may be only a fragment of its pathway.

- 2-Dehydro-D-gluconate [extracellular space] <=> 2-Dehydro-D-gluconate [periplasm]. Ketogluconate transport via diffusion  extracellular to periplasm, no gene assigned.
- 3,4-Dihydroxybenzoate [extracellular space] <=> 3,4-Dihydroxybenzoate [periplasm]. 3,4DHBZt2, no gene assigned.
- 4-Hydroxybenzoate [extracellular space] <=> 4-Hydroxybenzoate [periplasm]. 4-Hydroxybenzoate transport (extracellular), no gene assigned.
- Adenosine [extracellular space] <=> Adenosine [periplasm]. Adenosine transport via diffusion (extracellular to periplasm), no gene assigned.
- Butanol [extracellular space] <=> Butanol [periplasm]. Butanol transport via diffusion (extracellular to periplasm), no gene assigned.
- Catechol [extracellular space] <=> Catechol [periplasm]. Catechol transport via diffusion  extracellular to periplasm, no gene assigned.
- Deoxyadenosine [extracellular space] <=> Deoxyadenosine [periplasm]. Deoxyadenosine transport via diffusion (extracellular to periplasm), no gene assigned.
- Deoxycytidine [extracellular space] <=> Deoxycytidine [periplasm]. Deoxycytidine transport via diffusion (extracellular to periplasm), no gene assigned.
- Dodecanoate (n-C12:0) [extracellular space] => Dodecanoate (n-C12:0) [periplasm]. Fatty acid (dodecanoate) transport via facilitated irreversible diffusion (extracellular to periplasm), no gene assigned.
- 4-Hydroxyphenylacetate [extracellular space] <=> 4-Hydroxyphenylacetate [periplasm]. 4-hydroxyphenylacetate transport via diffusion (extracellular to periplasm), encoded by WP_091122464.1.
- Inosine [extracellular space] <=> Inosine [periplasm]. Inosine transport via diffusion (extracellular to periplasm), no gene assigned.
- Protoheme [periplasm] => Protoheme [extracellular space]. Protoheme transport irreversible out via diffusion (periplasm to extracellular), no gene assigned.
- H+ [periplasm] + Salmochelin-S4-Fe-III [extracellular space] => H+ [cytosol] + Salmochelin-S4-Fe-III [periplasm]. Salmochelin S4 Fe III transport via ton system extracellular, no gene assigned.
- Toluene [extracellular space] <=> Toluene [periplasm]. Toluene  outer membrane porin transport, no gene assigned.
- Tetradecanoate (n-C14:0) [extracellular space] => Tetradecanoate (n-C14:0) [periplasm]. Tetradecanoate transport via facilitated irreversible diffusion (extracellular to periplasm), no gene assigned.
- Tetradecenoate (n-C14:1) [extracellular space] => Tetradecenoate (n-C14:1) [periplasm]. Tetradecenoate transport via facilitated irreversible diffusion (extracellular to periplasm), no gene assigned.
- Uridine [extracellular space] <=> Uridine [periplasm]. Uridine transport via diffusion (extracellular to periplasm), no gene assigned.
- Vanillate [extracellular space] <=> Vanillate [periplasm]. Vanillate transport via diffusion  extracellular to periplasm, no gene assigned.